Organism: Brachybacterium muris UCD-AY4. Proteins placed by automatic annotation (unreviewed entries).

Sub-pathway: UDP from UMP (UMPK route)
Step 1 of 1: UMP kinase (EC 2.7.4.22). Genes: pyrH (D641_0105475, A0A022L320)
  UMP + ATP = UDP + ADP [RHEA:24400]

Sub-pathway: CTP from UDP
Step 2 of 2: CTP synthase (glutamine hydrolyzing) (EC 6.3.4.2). Genes: pyrG (D641_0111895, A0A022KWK3)
  UTP + L-glutamine + ATP + H2O = CTP + L-glutamate + ADP + phosphate + 2 H(+) [RHEA:26426]
  L-glutamine + H2O = L-glutamate + NH4(+) [RHEA:15889]
  UTP + NH4(+) + ATP = CTP + ADP + phosphate + 2 H(+) [RHEA:16597]

Pathway: CTP biosynthesis via de novo pathway (pyrimidine metabolism) in Brachybacterium muris UCD-AY4.
